Cytoskeleton organisation > microfilament network > actin polymerisation > Arp2/3 actin polymerization initiation complex > component ArpC4
Miscanthus sinensis, MapMan bin assignment (PLAZA 5.0)

Identifier: 20.2.2.1.6
Parent bin: Cytoskeleton organisation > microfilament network > actin polymerisation > Arp2/3 actin polymerization initiation complex

Genes assigned to this bin (2):
- Misin16G021000
- Misin01G006900
